Pathway: Butanoate metabolism - Aminobacter aminovorans
KEGG pathway aak00650
Organism: Aminobacter aminovorans (Prokaryotes > Bacteria > Alphaproteobacteria > Aminobacter)
Projected from a reference pathway through KEGG orthologs, so not all of it need apply to this organism.
Class: Metabolism > Carbohydrate metabolism

GABA (gamma-Aminobutyrate) shunt (module M00027, partly present):
1. L-Glutamate => 4-Aminobutanoate. Reaction R00261. No gene is listed for this step.
2. 4-Aminobutanoate <=> Succinate semialdehyde. 4-Aminobutanoate + 2-Oxoglutarate <=> Succinate semialdehyde + L-Glutamate (R01648, EC 2.6.1.19). Catalysed by 4-aminobutyrate aminotransferase: AA2016_0499; 4-aminobutyrate aminotransferase / (S)-3-amino-2-methylpropionate transaminase / 5-aminovalerate transaminase: AA2016_4129. Alternatively: 4-Aminobutanoate + Pyruvate <=> Succinate semialdehyde + L-Alanine (R10178, EC 2.6.1.96). Catalysed by 4-aminobutyrate---pyruvate transaminase: AA2016_0584.
3. Succinate semialdehyde => Succinate. Succinate semialdehyde + NAD+ + H2O <=> Succinate + NADH + H+ (R00713, EC 1.2.1.16). Catalysed by succinate-semialdehyde dehydrogenase / glutarate-semialdehyde dehydrogenase: AA2016_0587, AA2016_3074, AA2016_3979, AA2016_4130, AA2016_5666, AA2016_6201, AA2016_6594. Alternatively: Succinate semialdehyde + NADP+ + H2O <=> Succinate + NADPH + H+ (R00714, EC 1.2.1.16, 1.2.1.79). Catalysed by succinate-semialdehyde dehydrogenase / glutarate-semialdehyde dehydrogenase: AA2016_0587, AA2016_3074, AA2016_3979, AA2016_4130, AA2016_5666, AA2016_6201, AA2016_6594.

Ketone body biosynthesis, acetyl-CoA => acetoacetate/3-hydroxybutyrate/acetone (module M00088, partly present):
1. Acetyl-CoA <=> Acetoacetyl-CoA. 2 Acetyl-CoA <=> CoA + Acetoacetyl-CoA (R00238, EC 2.3.1.9). Catalysed by acetyl-CoA C-acetyltransferase: AA2016_1358, AA2016_1497, AA2016_4724, AA2016_4785, AA2016_5325, AA2016_6395.
2. Acetoacetyl-CoA + Acetyl-CoA => (S)-3-Hydroxy-3-methylglutaryl-CoA. Reaction R01978. No gene is listed for this step.
3. (S)-3-Hydroxy-3-methylglutaryl-CoA => Acetoacetate + Acetyl-CoA. (S)-3-Hydroxy-3-methylglutaryl-CoA <=> Acetyl-CoA + Acetoacetate (R01360, EC 4.1.3.4). Catalysed by hydroxymethylglutaryl-CoA lyase: AA2016_6088.
4. Acetoacetate <=> (R)-3-Hydroxybutanoate. (R)-3-Hydroxybutanoate + NAD+ <=> Acetoacetate + NADH + H+ (R01361, EC 1.1.1.30). Catalysed by 3-hydroxybutyrate dehydrogenase: AA2016_1345.
5. From the product of step 3: Acetoacetate => Acetone. Reaction R01366. No gene is listed for this step.

Further reactions:
Acetoacetate => Acetoacetyl-CoA. ATP + Acetoacetate + CoA <=> AMP + Diphosphate + Acetoacetyl-CoA (R01357, EC 6.2.1.16). Catalysed by acetoacetyl-CoA synthetase: AA2016_5172, AA2016_6275.
Propan-2-ol <=> Acetone. Propan-2-ol + NAD+ <=> Acetone + NADH + H+ (R10703, EC 1.1.1.-). Catalysed by NAD+-dependent secondary alcohol dehydrogenase Adh1: AA2016_6229.
Succinate <=> Fumarate. Quinone + Succinate <=> Hydroquinone + Fumarate (R02164, EC 1.3.5.1). Catalysed by succinate dehydrogenase flavoprotein subunit: AA2016_1003; succinate dehydrogenase iron-sulfur subunit: AA2016_1006; succinate dehydrogenase cytochrome b subunit: AA2016_1001; succinate dehydrogenase membrane anchor subunit: AA2016_1002.
(R)-Malate <=> Pyruvate. (R)-Malate + NAD+ <=> Pyruvate + CO2 + NADH + H+ (R00215, EC 1.1.1.83). Catalysed by tartrate dehydrogenase/decarboxylase / D-malate dehydrogenase: AA2016_6046, AA2016_6202.
Pyruvate => (S)-2-Acetolactate. (S)-2-Acetolactate + CO2 <=> 2 Pyruvate (R00226, EC 2.2.1.6). Catalysed by acetolactate synthase I/II/III large subunit: AA2016_0678, AA2016_1181, AA2016_2765, AA2016_2867, AA2016_5654, AA2016_6156; acetolactate synthase I/III small subunit: AA2016_2868.
Pyruvate => Acetyl-CoA. 2 Reduced ferredoxin + Acetyl-CoA + CO2 + 2 H+ <=> 2 Oxidized ferredoxin + Pyruvate + CoA (R01196, EC 1.2.7.11). Catalysed by 2-oxoglutarate/2-oxoacid ferredoxin oxidoreductase subunit alpha: AA2016_5897; 2-oxoglutarate/2-oxoacid ferredoxin oxidoreductase subunit beta: AA2016_5896.
Butanal => Butanoyl-CoA. Butanal + CoA + NAD+ <=> Butanoyl-CoA + NADH + H+ (R01172, EC 1.2.1.10). Catalysed by acetaldehyde dehydrogenase: AA2016_6634.
Crotonoyl-CoA <=> (S)-3-Hydroxybutanoyl-CoA. (S)-3-Hydroxybutanoyl-CoA <=> Crotonoyl-CoA + H2O (R03026, EC 4.2.1.150, 4.2.1.17). Catalysed by enoyl-CoA hydratase: AA2016_5504; short-chain-enoyl-CoA hydratase: AA2016_1987, AA2016_6278, AA2016_6386; 3-hydroxyacyl-CoA dehydrogenase / enoyl-CoA hydratase / 3-hydroxybutyryl-CoA epimerase: AA2016_5324.
(S)-3-Hydroxybutanoyl-CoA <=> Acetoacetyl-CoA. (S)-3-Hydroxybutanoyl-CoA + NAD+ <=> Acetoacetyl-CoA + NADH + H+ (R01975, EC 1.1.1.35). Catalysed by 3-hydroxyacyl-CoA dehydrogenase / enoyl-CoA hydratase / 3-hydroxybutyryl-CoA epimerase: AA2016_5324; 3-hydroxyacyl-CoA dehydrogenase: AA2016_3654, AA2016_5725.
(S)-3-Hydroxybutanoyl-CoA <=> Acetoacetyl-CoA. (S)-3-Hydroxybutanoyl-CoA + NADP+ <=> Acetoacetyl-CoA + NADPH + H+ (R01976, EC 1.1.1.157). Catalysed by 3-hydroxybutyryl-CoA dehydrogenase: AA2016_1759, AA2016_6389, AA2016_6393.
(S)-3-Hydroxybutanoyl-CoA <=> (R)-3-Hydroxybutanoyl-CoA (R03276, EC 5.1.2.3). Catalysed by 3-hydroxyacyl-CoA dehydrogenase / enoyl-CoA hydratase / 3-hydroxybutyryl-CoA epimerase: AA2016_5324.
(R)-3-Hydroxybutanoyl-CoA <=> Acetoacetyl-CoA. (R)-3-Hydroxybutanoyl-CoA + NADP+ <=> Acetoacetyl-CoA + NADPH + H+ (R01977, EC 1.1.1.36). Catalysed by acetoacetyl-CoA reductase: AA2016_1359.
(R)-3-Hydroxybutanoyl-CoA <=> Poly-beta-hydroxybutyrate. n (R)-3-Hydroxybutanoyl-CoA <=> Poly-beta-hydroxybutyrate + n CoA (R04254, EC 2.3.1.304). Catalysed by poly[(R)-3-hydroxyalkanoate] polymerase subunit PhaC: AA2016_3389.
Poly-beta-hydroxybutyrate <=> (R)-3-((R)-3-Hydroxybutanoyloxy)butanoate. Poly-beta-hydroxybutyrate + H2O <=> Poly[(R)-3-hydroxybutanoate]x + (R)-3-((R)-3-Hydroxybutanoyloxy)butanoate (R05118, EC 3.1.1.75). Catalysed by poly(3-hydroxybutyrate) depolymerase: AA2016_0725.
Maleic acid <=> Fumarate (R01087, EC 5.2.1.1). Catalysed by maleate isomerase: AA2016_1147, AA2016_5867, AA2016_6582.
2-Hydroxyglutarate <=> 2-Hydroxyglutaryl-CoA. Acetyl-CoA + 2-Hydroxyglutarate <=> Acetate + 2-Hydroxyglutaryl-CoA (R04000, EC 2.8.3.12). Catalysed by glutaconate CoA-transferase, subunit A: AA2016_5229; glutaconate CoA-transferase, subunit B: AA2016_5228.
Propane => Propan-2-ol. Propane + NADH + H+ + Oxygen <=> Propan-2-ol + NAD+ + H2O (R10702, EC 1.14.13.227). Catalysed by propane 2-monooxygenase large subunit: AA2016_6223; propane 2-monooxygenase small subunit: AA2016_6220; propane monooxygenase reductase component: AA2016_6221; propane monooxygenase coupling protein: AA2016_6219.

Compounds on the reference map, across all species:
Pyruvate; Acetyl-CoA; L-Glutamate; 2-Oxoglutarate; Succinate; Succinyl-CoA; Fumarate; Methanol; Butanoyl-CoA; Acetoacetate; Acetone; Succinate semialdehyde; Butanoic acid; Acetoacetyl-CoA; 4-Aminobutanoate; (S)-3-Hydroxy-3-methylglutaryl-CoA; (R)-Malate; Diacetyl; (R)-Acetoin; Crotonoyl-CoA; 4-Hydroxybutanoic acid; (R)-3-Hydroxybutanoate; (S)-3-Hydroxybutanoyl-CoA; Maleic acid; Butanal; (S)-Acetoin; Propan-2-ol; Vinylacetyl-CoA; Glutaconyl-1-CoA; Butanoylphosphate; 2-Hydroxyglutarate; (R,R)-Butane-2,3-diol; (S,S)-Butane-2,3-diol; 2-Hydroxyglutaryl-CoA; (R)-3-Hydroxybutanoyl-CoA; (R)-3-((R)-3-Hydroxybutanoyloxy)butanoate; (S)-2-Acetolactate; 1-Butanol; Poly-beta-hydroxybutyrate; 3-Butynoate; 3-Butyn-1-al; 3-Butyn-1-ol; 4-Hydroxybutyryl-CoA; Methyl acetate; meso-2,3-Butanediol; Propane; Butane

Related pathways:
Glycolysis / Gluconeogenesis; Citrate cycle (TCA cycle); Alanine, aspartate and glutamate metabolism; Arginine and proline metabolism; Pyruvate metabolism; Vitamin B6 metabolism
